MapMan bin: Protein translocation > nucleus > nucleocytoplasmic transport > cargo receptor activities > import karyopherin (IMB3)
Species: Selaginella moellendorffii
Database: MapMan bin assignment (PLAZA 5.0)
Identifier: 23.5.1.2.4
Parent bin: Protein translocation > nucleus > nucleocytoplasmic transport > cargo receptor activities

Genes assigned to this bin (1):
- SMO367G0546
